Organism: Nitratidesulfovibrio vulgaris Hildenborough, genome GCF_000195755.1 (Thermodesulfobacteriota); 5 of 8 orthologous groups of one pathway present.

- MET3, Sulfate adenylyltransferase small subunit (COG2046; EC 2.7.7.4): DVU_RS06105 (WP_010938590.1, 427 aa)
  sulfate + ATP + H(+) = adenosine 5'-phosphosulfate + diphosphate
- CysC, Adenylylsulfate kinase (COG0529; EC 2.7.1.25): DVU_RS16275 (WP_014524672.1, 215 aa)
  adenosine 5'-phosphosulfate + ATP = 3'-phosphoadenylyl sulfate + ADP + H(+)
- CysH, Phosphoadenylyl sulfate (PAPS) reductase (COG0175; EC 1.8.4.8): DVU_RS07400 (WP_014524414.1, 224 aa)
  [thioredoxin]-disulfide + sulfite + adenosine 3',5'-bisphosphate + 2 H(+) = [thioredoxin]-dithiol + 3'-phosphoadenylyl sulfate
- CysE, Serine acetyltransferase (COG1045; EC 2.3.1.30): DVU_RS03150 (WP_010937965.1, 323 aa)
  L-serine + acetyl-CoA = O-acetyl-L-serine + CoA
- CysK, Cysteine synthase (COG0031; EC 2.5.1.47): DVU_RS03155 (WP_010937966.1, 308 aa)
  O-acetyl-L-serine + hydrogen sulfide = L-cysteine + acetate
Not found in this genome: CysN (COG2895), CysJ (COG0369), CysI (COG0155)

Pathway or system: Cysteine biosynthesis.
